Coenzyme F0 biosynthesis in Planktothrix serta PCC 8927

Class: Cofactor biosynthesis. Proteins placed by automatic annotation (unreviewed entries).

Member: 5-amino-6-(D-ribitylamino)uracil--L-tyrosine 4-hydroxyphenyl transferase (EC 2.5.1.147). Genes: cofH (PL8927_690104, A0A7Z9BQD5)
  5-amino-6-(D-ribitylamino)uracil + L-tyrosine + S-adenosyl-L-methionine = 5-amino-5-(4-hydroxybenzyl)-6-(D-ribitylimino)-5,6-dihydrouracil + 2-iminoacetate + 5'-deoxyadenosine + L-methionine + H(+) [RHEA:55200]
Member: 7,8-didemethyl-8-hydroxy-5-deazariboflavin synthase (EC 4.3.1.32). Genes: cofG (PL8927_730030, A0A7Z9BVI1)
  5-amino-5-(4-hydroxybenzyl)-6-(D-ribitylimino)-5,6-dihydrouracil + S-adenosyl-L-methionine = 7,8-didemethyl-8-hydroxy-5-deazariboflavin + 5'-deoxyadenosine + L-methionine + NH4(+) + H(+) [RHEA:55204]
